A KEGG organism pathway
Organism: Muribaculum intestinale (Prokaryotes > Bacteria > Bacteroidota > Muribaculum)
Derived from the reference map by orthology, which does not show that the pathway is active here.

[Genes]
A4V02_09890: RNA polymerase subunit sigma [K03086]
A4V02_08380: RNA polymerase sigma-54 factor [K03092]

This pathway is Flagellar assembly - Muribaculum intestinale.
KEGG pathway pary02040
Class: Cellular Processes > Cell motility
